FAD biosynthesis in Syntrophotalea carbinolica DSM 2380

Class: Cofactor biosynthesis. Proteins placed by automatic annotation (unreviewed entries).

Sub-pathway: FAD from FMN
Step 1 of 1: FAD synthase (EC 2.7.7.2); riboflavin kinase (EC 2.7.1.26). Genes: ribF (Pcar_2151, Q3A2L7)
  FMN + ATP + H(+) = FAD + diphosphate [RHEA:17237]
  riboflavin + ATP = FMN + ADP + H(+) [RHEA:14357]
